Organism: Anthoceros agrestis
Source: MapMan bin assignment (PLAZA 5.0)

Genes assigned to this bin (1):
- AagrBONN_evm.TU.Sc2ySwM_368.224

MapMan bin: Vesicle trafficking > endocytic trafficking > ESCRT-mediated sorting > ESCRT-III complex > component VPS24
Identifier: 22.4.1.3.4
Parent bin: Vesicle trafficking > endocytic trafficking > ESCRT-mediated sorting > ESCRT-III complex
